Pathway: Nucleotide excision repair - Photobacterium atrarenae
KEGG pathway pate03420
Organism: Photobacterium atrarenae (Prokaryotes > Bacteria > other Gammaproteobacteria > Photobacterium)
The steps and any description are KEGG's general ones. This genome's genes are matched to them by orthology.
Only part of this genome's gene assignments is listed here.
Class: Genetic Information Processing > Replication and repair

Genes
- ligA (NNL38_12015): (GenBank) NAD-dependent DNA ligase LigA [K01972; EC 6.5.1.2]
- polA (NNL38_15465): (GenBank) DNA polymerase I [K02335; EC 2.7.7.7]
- NNL38_09550: ATP-dependent helicase [K03657; EC 5.6.2.4]
- uvrD (NNL38_15515): (GenBank) DNA helicase II [K03657; EC 5.6.2.4]
- uvrA (NNL38_01505): excinuclease ABC subunit A [K03701]
- uvrB (NNL38_10875): excinuclease ABC subunit B [K03702]
- uvrC (NNL38_06060): excinuclease ABC subunit C [K03703]
- mfd (NNL38_05620): (GenBank) transcription-repair coupling factor [K03723; EC 5.6.2.4]
